# Cell cycle organisation > mitosis and meiosis > sister chromatid separation > spindle assembly checkpoint machinery > checkpoint protein (BUB3)

Organism: Daucus carota
Source: MapMan bin assignment (PLAZA 5.0)

Genes assigned to this bin (2):
- DCAR_003608
- DCAR_029120

Identifier: 13.3.4.5.2
Parent bin: Cell cycle organisation > mitosis and meiosis > sister chromatid separation > spindle assembly checkpoint machinery
